Tricarboxylic acid cycle in Martelella lutilitoris

Class: Carbohydrate metabolism. Proteins placed by automatic annotation (unreviewed entries).

Sub-pathway: succinate from succinyl-CoA (ligase route)
Step 1 of 1: succinate--CoA ligase (ADP-forming) (EC 6.2.1.5); succinate--CoA ligase (GDP-forming) (EC 6.2.1.4). Genes: sucD (FF124_11760, A0A5C4JQG8)
  succinate + ATP + CoA = succinyl-CoA + ADP + phosphate [RHEA:17661]
  GTP + succinate + CoA = succinyl-CoA + GDP + phosphate [RHEA:22120]
Step 1 of 1: succinate--CoA ligase (ADP-forming) (EC 6.2.1.5); succinate--CoA ligase (GDP-forming) (EC 6.2.1.4); malate--CoA ligase (EC 6.2.1.9). Genes: sucC (FF124_11770, A0A5C4JS60)
  succinate + ATP + CoA = succinyl-CoA + ADP + phosphate [RHEA:17661]
  GTP + succinate + CoA = succinyl-CoA + GDP + phosphate [RHEA:22120]
  (S)-malate + ATP + CoA = (S)-malyl-CoA + ADP + phosphate [RHEA:26193]

Sub-pathway: fumarate from succinate (eukaryal route)
Step 1 of 1: succinate dehydrogenase (EC 1.3.5.1). Genes: FF124_11790 (A0A5C4JQ70), FF124_11800 (A0A5C4JQV6)
  a quinone + succinate = fumarate + a quinol [RHEA:40523]

Sub-pathway: (S)-malate from fumarate
Step 1 of 1: fumarate hydratase (EC 4.2.1.2). Genes: fumC (FF124_14975, A0A5C4JNE9), fumC (FF124_11010, A0A5C4JTU6)
  (S)-malate = fumarate + H2O [RHEA:12460]

Sub-pathway: oxaloacetate from (S)-malate (quinone route)
Step 1 of 1: malate dehydrogenase (quinone) (EC 1.1.5.4). Genes: mqo (FF124_10995, A0A5C4JRQ0)
  (S)-malate + a quinone = a quinol + oxaloacetate [RHEA:46012]

Sub-pathway: isocitrate from oxaloacetate
Step 1 of 2: citrate synthase (unknown stereospecificity) (EC 2.3.3.16); citrate (Si)-synthase (EC 2.3.3.1). Genes: gltA (FF124_13790, A0A5C4JPK4)
  oxaloacetate + acetyl-CoA + H2O = citrate + CoA + H(+) [RHEA:16845]
Step 1 of 2: citrate synthase (unknown stereospecificity) (EC 2.3.3.16); citrate (Si)-synthase (EC 2.3.3.1); 2-methylcitrate synthase (EC 2.3.3.5). Genes: prpC (FF124_00370, A0A5C4JVI2)
  oxaloacetate + acetyl-CoA + H2O = citrate + CoA + H(+) [RHEA:16845]
  propanoyl-CoA + oxaloacetate + H2O = (2S,3S)-2-methylcitrate + CoA + H(+) [RHEA:23780]
Step 2 of 2: aconitate hydratase (EC 4.2.1.3); 2-methylisocitrate dehydratase (EC 4.2.1.99). Genes: acnA (FF124_05810, A0A5C4JTP1)
  citrate = D-threo-isocitrate [RHEA:10336]
  (2S,3R)-3-hydroxybutane-1,2,3-tricarboxylate = 2-methyl-cis-aconitate + H2O [RHEA:17941]

Not placed at a step:
Other members. Genes: sdhD (FF124_11805, A0A5C4JPX7), FF124_09270 (A0A5C4JR60), FF124_08800 (A0A5C4JT83)
